(R,R)-butane-2,3-diol biosynthesis in Thiorhodovibrio frisius

Class: Polyol metabolism. Proteins placed by automatic annotation (unreviewed entries).

Sub-pathway: (R,R)-butane-2,3-diol from pyruvate
Step 2 of 3: acetolactate decarboxylase (EC 4.1.1.5). Genes: Thi970DRAFT_00777 (H8YXE9)
  (2S)-2-acetolactate + H(+) = (R)-acetoin + CO2 [RHEA:21580]
